# External stimuli response > gravity > sensing and signalling > ARG1 signalling protein factor

Organism: Ostreococcus lucimarinus
Source: MapMan bin assignment (Mercator4 X4, Ensembl Plants 39)

Genes assigned to this bin (1):
- OSTLU_3910 (predicted protein)

Identifier: 26.2.1.3
Parent bin: External stimuli response > gravity > sensing and signalling
